8-amino-7-oxononanoate biosynthesis IV in Hypericibacter adhaerens
Subsystem of Hypericibacter-adhaerens (paromita98/RECONSTRUCTION-OF-GENOME-SCALE-METABOLIC-MODEL), a genome-scale metabolic model of Hypericibacter adhaerens. It holds 40 reactions and 13 genes.

1. 6-Carboxyhexanoyl-CoA:L-alanine C-carboxyhexanoyltransferase (decarboxylating), EC 2.3.1.47
   H+ + L-Alanine + Pimeloyl-CoA => CO2 + CoA + 8-Amino-7-oxononanoate  (cytosol)
   Genes: NZ_CP042582_1_1117429_1118562 or NZ_CP042582_1_2678532_2679731

2. Dodecanoyl-[acyl-carrier protein]:malonyl-CoA C-acyltransferase(decarboxylating, oxoacyl- and enoyl-reducing), EC 2.3.1.86
   H+ + NADH + (2E)-Dodecenoyl-[acp] => NAD + Dodecanoyl-ACP  (cytosol)
   Genes: NZ_CP042582_1_1697096_1695576 or NZ_CP042582_1_1995473_1993839 or NZ_CP042582_1_2421667_2423262 or NZ_CP042582_1_289610_288066 or NZ_CP042582_1_3287269_3285674 or NZ_CP042582_1_4193535_4194311 or NZ_CP042582_1_4995552_4996958 or NZ_CP042582_1_5306979_5308640 or NZ_CP042582_1_5761636_5760167 or NZ_CP042582_1_972884_972138

3. (3R)-3-Hydroxybutanoyl-[acyl-carrier-protein] hydro-lyase, EC 4.2.1.59, 4.2.1.58, 4.2.1.60, 4.2.1.61
   (R)-3-Hydroxybutanoyl-[acyl-carrier protein] => H2O + But-2-enoyl-[acyl-carrier protein]  (cytosol)

4. Butyryl-[acyl-carrier protein]:malonyl-CoA C-acyltransferase(decarboxylating, oxoacyl- and enoyl-reducing), EC 2.3.1.86
   H+ + NADH + But-2-enoyl-[acyl-carrier protein] => NAD + Butyryl-ACP  (cytosol)
   Genes: NZ_CP042582_1_1697096_1695576 or NZ_CP042582_1_1995473_1993839 or NZ_CP042582_1_2421667_2423262 or NZ_CP042582_1_289610_288066 or NZ_CP042582_1_3287269_3285674 or NZ_CP042582_1_4193535_4194311 or NZ_CP042582_1_4995552_4996958 or NZ_CP042582_1_5306979_5308640 or NZ_CP042582_1_5761636_5760167 or NZ_CP042582_1_972884_972138

5. 3-hydroxyacyl-[acyl-carrier-protein] dehydratase (n-C4:0), EC 4.2.1.59, 4.2.1.58, 4.2.1.60, 4.2.1.61
   (R)-3-Hydroxyacyl-[acyl-carrier protein] <=> H2O + But-2-enoyl-[acyl-carrier protein]  (cytosol)

6. (3R)-3-Hydroxybutanoyl-[acyl-carrier-protein] hydro-lyase, EC 2.3.1.86
   D-3-Hydroxyhexanoyl-[acp] <=> H2O + (2E)-Hexenoyl-[acp]  (cytosol)
   Genes: NZ_CP042582_1_1697096_1695576 or NZ_CP042582_1_1995473_1993839 or NZ_CP042582_1_2421667_2423262 or NZ_CP042582_1_289610_288066 or NZ_CP042582_1_3287269_3285674 or NZ_CP042582_1_4995552_4996958 or NZ_CP042582_1_5306979_5308640 or NZ_CP042582_1_5761636_5760167

7. Hexanoyl-[acyl-carrier protein]:malonyl-CoA C-acyltransferase(decarboxylating, oxoacyl- and enoyl-reducing), EC 2.3.1.86
   H+ + NADH + (2E)-Hexenoyl-[acp] => NAD + Hexanoyl-ACP  (cytosol)
   Genes: NZ_CP042582_1_1697096_1695576 or NZ_CP042582_1_1995473_1993839 or NZ_CP042582_1_2421667_2423262 or NZ_CP042582_1_289610_288066 or NZ_CP042582_1_3287269_3285674 or NZ_CP042582_1_4193535_4194311 or NZ_CP042582_1_4995552_4996958 or NZ_CP042582_1_5306979_5308640 or NZ_CP042582_1_5761636_5760167 or NZ_CP042582_1_972884_972138

8. (3R)-3-Hydroxypalmitoyl-[acyl-carrier-protein] hydro-lyase, EC 2.3.1.86
   R-3-hydroxypalmitoyl-acyl-carrierprotein- <=> H2O + (2E)-Hexadecenoyl-[acp]  (cytosol)
   Genes: NZ_CP042582_1_1697096_1695576 or NZ_CP042582_1_1995473_1993839 or NZ_CP042582_1_2421667_2423262 or NZ_CP042582_1_289610_288066 or NZ_CP042582_1_3287269_3285674 or NZ_CP042582_1_4995552_4996958 or NZ_CP042582_1_5306979_5308640 or NZ_CP042582_1_5761636_5760167

9. Hexadecanoyl-[acyl-carrier protein]:malonyl-CoA C-acyltransferase(decarboxylating, oxoacyl- and enoyl-reducing), EC 2.3.1.86
   H+ + NADH + (2E)-Hexadecenoyl-[acp] => NAD + hexadecanoyl-acp  (cytosol)
   Genes: NZ_CP042582_1_1697096_1695576 or NZ_CP042582_1_1995473_1993839 or NZ_CP042582_1_2421667_2423262 or NZ_CP042582_1_289610_288066 or NZ_CP042582_1_3287269_3285674 or NZ_CP042582_1_4193535_4194311 or NZ_CP042582_1_4995552_4996958 or NZ_CP042582_1_5306979_5308640 or NZ_CP042582_1_5761636_5760167 or NZ_CP042582_1_972884_972138

10. trans hexadecenoyl-[acp] reductase, EC 1.3.1.9
   H+ + NADH + (2E)-Hexadecenoyl-[acp] => NAD + Palmitoyl-ACP  (cytosol)
   Genes: NZ_CP042582_1_4193535_4194311 or NZ_CP042582_1_972884_972138

11. (3R)-3-Hydroxybutanoyl-[acyl-carrier-protein] hydro-lyase, EC 2.3.1.86
   (R)-3-Hydroxyoctanoyl-[acyl-carrier protein] => H2O + (2E)-Octenoyl-[acp]  (cytosol)
   Genes: NZ_CP042582_1_1697096_1695576 or NZ_CP042582_1_1995473_1993839 or NZ_CP042582_1_2421667_2423262 or NZ_CP042582_1_289610_288066 or NZ_CP042582_1_3287269_3285674 or NZ_CP042582_1_4995552_4996958 or NZ_CP042582_1_5306979_5308640 or NZ_CP042582_1_5761636_5760167

12. Octanoyl-[acyl-carrier protein]:malonyl-CoA C-acyltransferase(decarboxylating, oxoacyl- and enoyl-reducing), EC 2.3.1.86
   H+ + NADH + (2E)-Octenoyl-[acp] => NAD + Octanoyl-ACP  (cytosol)
   Genes: NZ_CP042582_1_1697096_1695576 or NZ_CP042582_1_1995473_1993839 or NZ_CP042582_1_2421667_2423262 or NZ_CP042582_1_289610_288066 or NZ_CP042582_1_3287269_3285674 or NZ_CP042582_1_4193535_4194311 or NZ_CP042582_1_4995552_4996958 or NZ_CP042582_1_5306979_5308640 or NZ_CP042582_1_5761636_5760167 or NZ_CP042582_1_972884_972138

13. (3R)-3-Hydroxypalmitoyl-[acyl-carrier-protein] hydro-lyase, EC 2.3.1.86
   HMA <=> H2O + (2E)-Tetradecenoyl-[acp]  (cytosol)
   Genes: NZ_CP042582_1_1697096_1695576 or NZ_CP042582_1_1995473_1993839 or NZ_CP042582_1_2421667_2423262 or NZ_CP042582_1_289610_288066 or NZ_CP042582_1_3287269_3285674 or NZ_CP042582_1_4995552_4996958 or NZ_CP042582_1_5306979_5308640 or NZ_CP042582_1_5761636_5760167

14. Tetradecanoyl-[acyl-carrier protein]:malonyl-CoA C-acyltransferase(decarboxylating, oxoacyl- and enoyl-reducing), EC 2.3.1.86
   H+ + NADH + (2E)-Tetradecenoyl-[acp] => NAD + Myristoyl-ACP  (cytosol)
   Genes: NZ_CP042582_1_1697096_1695576 or NZ_CP042582_1_1995473_1993839 or NZ_CP042582_1_2421667_2423262 or NZ_CP042582_1_289610_288066 or NZ_CP042582_1_3287269_3285674 or NZ_CP042582_1_4193535_4194311 or NZ_CP042582_1_4995552_4996958 or NZ_CP042582_1_5306979_5308640 or NZ_CP042582_1_5761636_5760167 or NZ_CP042582_1_972884_972138

15. (3R)-3-Hydroxypalmitoyl-[acyl-carrier-protein]:NADP+ oxidoreductase, EC 2.3.1.86
   NADP + R-3-hydroxypalmitoyl-acyl-carrierprotein- <=> H+ + NADPH + 3-oxohexadecanoyl-acp  (cytosol)
   Genes: NZ_CP042582_1_1697096_1695576 or NZ_CP042582_1_1995473_1993839 or NZ_CP042582_1_2421667_2423262 or NZ_CP042582_1_289610_288066 or NZ_CP042582_1_3287269_3285674 or NZ_CP042582_1_3499693_3498959 or NZ_CP042582_1_4995552_4996958 or NZ_CP042582_1_5306979_5308640 or NZ_CP042582_1_5761636_5760167

16. (3R)-3-Hydroxyhexanoyl-[acyl-carrier-protein]:NADP+ oxidoreductase, EC 2.3.1.86
   NADP + D-3-Hydroxyhexanoyl-[acp] <=> H+ + NADPH + 3-Oxohexanoyl-[acp]  (cytosol)
   Genes: NZ_CP042582_1_1697096_1695576 or NZ_CP042582_1_1995473_1993839 or NZ_CP042582_1_2421667_2423262 or NZ_CP042582_1_289610_288066 or NZ_CP042582_1_3287269_3285674 or NZ_CP042582_1_3499693_3498959 or NZ_CP042582_1_4995552_4996958 or NZ_CP042582_1_5306979_5308640 or NZ_CP042582_1_5761636_5760167

17. (3R)-3-Hydroxydecanoyl-[acyl-carrier-protein]:NADP+ oxidoreductase, EC 2.3.1.86
   H+ + NADPH + 3-oxodecanoyl-acp => NADP + (R)-3-Hydroxydecanoyl-[acyl-carrier protein]  (cytosol)
   Genes: NZ_CP042582_1_1697096_1695576 or NZ_CP042582_1_1995473_1993839 or NZ_CP042582_1_2421667_2423262 or NZ_CP042582_1_289610_288066 or NZ_CP042582_1_3287269_3285674 or NZ_CP042582_1_3499693_3498959 or NZ_CP042582_1_4995552_4996958 or NZ_CP042582_1_5306979_5308640 or NZ_CP042582_1_5761636_5760167

18. (3R)-3-Hydroxybutanoyl-[acyl-carrier-protein] hydro-lyase, EC 2.3.1.86
   (R)-3-Hydroxydecanoyl-[acyl-carrier protein] <=> H2O + (2E)-Decenoyl-[acp]  (cytosol)
   Genes: NZ_CP042582_1_1697096_1695576 or NZ_CP042582_1_1995473_1993839 or NZ_CP042582_1_2421667_2423262 or NZ_CP042582_1_289610_288066 or NZ_CP042582_1_3287269_3285674 or NZ_CP042582_1_4995552_4996958 or NZ_CP042582_1_5306979_5308640 or NZ_CP042582_1_5761636_5760167

19. Decanoyl-[acyl-carrier protein]:malonyl-CoA C-acyltransferase(decarboxylating, oxoacyl- and enoyl-reducing), EC 2.3.1.86
   H+ + NADH + (2E)-Decenoyl-[acp] => NAD + Decanoyl-ACP  (cytosol)
   Genes: NZ_CP042582_1_1697096_1695576 or NZ_CP042582_1_1995473_1993839 or NZ_CP042582_1_2421667_2423262 or NZ_CP042582_1_289610_288066 or NZ_CP042582_1_3287269_3285674 or NZ_CP042582_1_4193535_4194311 or NZ_CP042582_1_4995552_4996958 or NZ_CP042582_1_5306979_5308640 or NZ_CP042582_1_5761636_5760167 or NZ_CP042582_1_972884_972138

20. (3R)-3-Hydroxybutanoyl-[acyl-carrier protein]:NADP+ oxidoreductase, EC 2.3.1.86
   NADP + (R)-3-Hydroxybutanoyl-[acyl-carrier protein] <=> H+ + NADPH + Acetoacetyl-ACP  (cytosol)
   Genes: NZ_CP042582_1_1697096_1695576 or NZ_CP042582_1_1995473_1993839 or NZ_CP042582_1_2421667_2423262 or NZ_CP042582_1_289610_288066 or NZ_CP042582_1_3287269_3285674 or NZ_CP042582_1_3499693_3498959 or NZ_CP042582_1_4995552_4996958 or NZ_CP042582_1_5306979_5308640 or NZ_CP042582_1_5761636_5760167

21. (3R)-3-Hydroxydodecanoyl-[acyl-carrier-protein]:NADP+ oxidoreductase, EC 2.3.1.86
   NADP + D-3-Hydroxydodecanoyl-[acp] <=> H+ + NADPH + 3-oxododecanoyl-acp  (cytosol)
   Genes: NZ_CP042582_1_1697096_1695576 or NZ_CP042582_1_1995473_1993839 or NZ_CP042582_1_2421667_2423262 or NZ_CP042582_1_289610_288066 or NZ_CP042582_1_3287269_3285674 or NZ_CP042582_1_3499693_3498959 or NZ_CP042582_1_4995552_4996958 or NZ_CP042582_1_5306979_5308640 or NZ_CP042582_1_5761636_5760167

22. (3R)-3-Hydroxyoctanoyl-[acyl-carrier-protein]:NADP+ oxidoreductase, EC 2.3.1.86
   NADP + (R)-3-Hydroxyoctanoyl-[acyl-carrier protein] <=> H+ + NADPH + 3-oxooctanoyl-acp  (cytosol)
   Genes: NZ_CP042582_1_1697096_1695576 or NZ_CP042582_1_1995473_1993839 or NZ_CP042582_1_2421667_2423262 or NZ_CP042582_1_289610_288066 or NZ_CP042582_1_3287269_3285674 or NZ_CP042582_1_3499693_3498959 or NZ_CP042582_1_4995552_4996958 or NZ_CP042582_1_5306979_5308640 or NZ_CP042582_1_5761636_5760167

23. (3R)-3-Hydroxytetradecanoyl-[acyl-carrier-protein]:NADP+ oxidoreductase, EC 2.3.1.86
   NADP + HMA <=> H+ + NADPH + 3-oxotetradecanoyl-acp  (cytosol)
   Genes: NZ_CP042582_1_1697096_1695576 or NZ_CP042582_1_1995473_1993839 or NZ_CP042582_1_2421667_2423262 or NZ_CP042582_1_289610_288066 or NZ_CP042582_1_3287269_3285674 or NZ_CP042582_1_3499693_3498959 or NZ_CP042582_1_4995552_4996958 or NZ_CP042582_1_5306979_5308640 or NZ_CP042582_1_5761636_5760167

24. acyl-[acyl-carrier-protein]:NAD+ oxidoreductase, EC 1.3.1.9
   H+ + NADH + trans-2,3-Dehydroacyl-[acyl-carrier protein] => NAD + Acyl-[acyl-carrier protein]  (cytosol)
   Genes: NZ_CP042582_1_4193535_4194311 or NZ_CP042582_1_972884_972138

25. (3R)-3-Hydroxypalmitoyl-[acyl-carrier protein] hydro-lyase, EC 4.2.1.59, 4.2.1.58, 4.2.1.60, 4.2.1.61
   R-3-hydroxypalmitoyl-acyl-carrierprotein- <=> H2O + 2-Hexadecenoyl-[acyl-carrier protein]  (cytosol)

26. rxn07579, EC 1.3.1.9
   H+ + NADH + (2E)-Octadecenoyl-[acp] => NAD + Stearoyl-[acyl-carrier protein]  (cytosol)
   Genes: NZ_CP042582_1_4193535_4194311 or NZ_CP042582_1_972884_972138

27. 3-oxoacyl-[acyl-carrier-protein] reductase (n-C12:1), EC 1.1.1.100
   H+ + NADPH + 3-oxo-cis-dodec-5-enoyl-[acyl-carrier protein] <=> NADP + (R)-3-hydroxy-cis-dodec-5-enoyl-[acyl-carrier protein]  (cytosol)
   Genes: NZ_CP042582_1_3499693_3498959

28. 3-hydroxyacyl-[acyl-carrier-protein] dehydratase (n-C12:1), EC 4.2.1.59, 4.2.1.58, 4.2.1.60, 4.2.1.61
   (R)-3-hydroxy-cis-dodec-5-enoyl-[acyl-carrier protein] => H2O + trans-3-cis-5-dodecenoyl-[acyl-carrier protein]  (cytosol)

29. enoyl-[acyl-carrier-protein] reductase (NADH) (n-C12:1), EC 1.3.1.9
   H+ + NADH + trans-3-cis-5-dodecenoyl-[acyl-carrier protein] <=> NAD + cis-dodec-5-enoyl-[acyl-carrier protein]  (cytosol)
   Genes: NZ_CP042582_1_4193535_4194311 or NZ_CP042582_1_972884_972138

30. 3-oxoacyl-[acyl-carrier-protein] reductase (n-C14:1), EC 1.1.1.100
   H+ + NADPH + 3-oxo-cis-myristol-7-eoyl-[acyl-carrier protein] <=> NADP + (R)-3-hydroxy-cis-myristol-7-eoyl-[acyl-carrier protein]  (cytosol)
   Genes: NZ_CP042582_1_3499693_3498959

31. 3-hydroxyacyl-[acyl-carrier-protein] dehydratase (n-C14:1), EC 4.2.1.59, 4.2.1.58, 4.2.1.60, 4.2.1.61
   (R)-3-hydroxy-cis-myristol-7-eoyl-[acyl-carrier protein] => H2O + trans-3-cis-7-myristoleoyl-[acyl-carrier protein]  (cytosol)

32. enoyl-[acyl-carrier-protein] reductase (NADH) (n-C14:1), EC 1.3.1.9
   H+ + NADH + trans-3-cis-7-myristoleoyl-[acyl-carrier protein] <=> NAD + Tetradecenoyl-ACP  (cytosol)
   Genes: NZ_CP042582_1_4193535_4194311 or NZ_CP042582_1_972884_972138

33. 3-oxoacyl-[acyl-carrier-protein] reductase (n-C16:1), EC 1.1.1.100
   H+ + NADPH + 3-oxo-cis-palm-9-eoyl-[acyl-carrier protein] <=> NADP + (R)-3-hydroxy-cis-palm-9-eoyl-[acyl-carrier protein]  (cytosol)
   Genes: NZ_CP042582_1_3499693_3498959

34. 3-hydroxyacyl-[acyl-carrier-protein] dehydratase (n-C16:1), EC 4.2.1.59, 4.2.1.58, 4.2.1.60, 4.2.1.61
   (R)-3-hydroxy-cis-palm-9-eoyl-[acyl-carrier protein] => H2O + trans-3-cis-9-palmitoleoyl-[acyl-carrier protein]  (cytosol)

35. enoyl-[acyl-carrier-protein] reductase (NADH) (n-C16:1), EC 1.3.1.9
   H+ + NADH + trans-3-cis-9-palmitoleoyl-[acyl-carrier protein] <=> NAD + Hexadecenoyl-ACP  (cytosol)
   Genes: NZ_CP042582_1_4193535_4194311 or NZ_CP042582_1_972884_972138

36. 3-oxoacyl-[acyl-carrier-protein] reductase (n-C18:0), EC 1.1.1.100
   H+ + NADPH + 3-Oxooctadecanoyl-[acyl-carrier protein] <=> NADP + R-3-Hydroxyoctadecanoyl-acyl-carrierprotein-  (cytosol)
   Genes: NZ_CP042582_1_3499693_3498959

37. 3-hydroxyacyl-[acyl-carrier-protein] dehydratase (n-C18:0), EC 4.2.1.59, 4.2.1.58, 4.2.1.60, 4.2.1.61
   R-3-Hydroxyoctadecanoyl-acyl-carrierprotein- => H2O + trans-octadec-2-enoyl-[acyl-carrier protein]  (cytosol)

38. 3-oxoacyl-[acyl-carrier-protein] reductase (n-C18:1), EC 1.1.1.100
   H+ + NADPH + 3-oxo-cis-vacc-11-enoyl-[acyl-carrier protein] <=> NADP + (R)-3-hydroxy-cis-vacc-11-enoyl-[acyl-carrier protein]  (cytosol)
   Genes: NZ_CP042582_1_3499693_3498959

39. 3-hydroxyacyl-[acyl-carrier-protein] dehydratase (n-C18:1), EC 4.2.1.59, 4.2.1.58, 4.2.1.60, 4.2.1.61
   (R)-3-hydroxy-cis-vacc-11-enoyl-[acyl-carrier protein] => H2O + trans-3-cis-11-vacceoyl-[acyl-carrier protein]  (cytosol)

40. enoyl-[acyl-carrier-protein] reductase (NADH) (n-C18:1), EC 1.3.1.9
   H+ + NADH + trans-3-cis-11-vacceoyl-[acyl-carrier protein] <=> NAD + Octadecenoyl-ACP  (cytosol)
   Genes: NZ_CP042582_1_4193535_4194311 or NZ_CP042582_1_972884_972138